Peptidoglycan biosynthesis in Nocardia wallacei

Class: Cell wall biogenesis. Proteins placed by automatic annotation (unreviewed entries).

Member: D-alanine--D-alanine ligase (EC 6.3.2.4). Genes: ddl (NWFMUON74_20640, A0A7G1KG61), ddl (NWFMUON74_45700, A0A7G1KNM5)
  2 D-alanine + ATP = D-alanyl-D-alanine + ADP + phosphate + H(+) [RHEA:11224]
Member: UDP-N-acetylmuramate dehydrogenase (EC 1.3.1.98). Genes: murB (NWFMUON74_66120, A0A7G1KUE6)
  UDP-N-acetyl-alpha-D-muramate + NADP(+) = UDP-N-acetyl-3-O-(1-carboxyvinyl)-alpha-D-glucosamine + NADPH + H(+) [RHEA:12248]
Member: UDP-N-acetylmuramoyl-L-alanine--D-glutamate ligase (EC 6.3.2.9). Genes: murD (NWFMUON74_48240, A0A7G1KP78)
  UDP-N-acetyl-alpha-D-muramoyl-L-alanine + D-glutamate + ATP = UDP-N-acetyl-alpha-D-muramoyl-L-alanyl-D-glutamate + ADP + phosphate + H(+) [RHEA:16429]
Member: UDP-N-acetylglucosamine 1-carboxyvinyltransferase (EC 2.5.1.7). Genes: murA (NWFMUON74_59520, A0A7G1KSN7)
  phosphoenolpyruvate + UDP-N-acetyl-alpha-D-glucosamine = UDP-N-acetyl-3-O-(1-carboxyvinyl)-alpha-D-glucosamine + phosphate [RHEA:18681]
Member: UDP-N-acetylmuramate--L-alanine ligase (EC 6.3.2.8). Genes: murC (NWFMUON74_48210, A0A7G1KSW3)
  UDP-N-acetyl-alpha-D-muramate + L-alanine + ATP = UDP-N-acetyl-alpha-D-muramoyl-L-alanine + ADP + phosphate + H(+) [RHEA:23372]
Member: UDP-N-acetylmuramoyl-L-alanyl-D-glutamate--2,6-diaminopimelate ligase (EC 6.3.2.13). Genes: murE (NWFMUON74_48270, A0A7G1KP31)
  UDP-N-acetyl-alpha-D-muramoyl-L-alanyl-D-glutamate + meso-2,6-diaminopimelate + ATP = UDP-N-acetyl-alpha-D-muramoyl-L-alanyl-gamma-D-glutamyl-meso-2,6-diaminopimelate + ADP + phosphate + H(+) [RHEA:23676]
Member: peptidoglycan glycosyltransferase (EC 2.4.99.28). Genes: ftsW (NWFMUON74_48230, A0A7G1KQA5)
  [GlcNAc-(1->4)-Mur2Ac(oyl-L-Ala-gamma-D-Glu-L-Lys-D-Ala-D-Ala)](n)-di-trans,octa-cis-undecaprenyl diphosphate + beta-D-GlcNAc-(1->4)-Mur2Ac(oyl-L-Ala-gamma-D-Glu-L-Lys-D-Ala-D-Ala)-di-trans,octa-cis-undecaprenyl diphosphate = [GlcNAc-(1->4)-Mur2Ac(oyl-L-Ala-gamma-D-Glu-L-Lys-D-Ala-D-Ala)](n+1)-di-trans,octa-cis-undecaprenyl diphosphate + di-trans,octa-cis-undecaprenyl diphosphate + H(+) [RHEA:23708]
Member: UDP-N-acetylmuramoyl-tripeptide--D-alanyl-D-alanine ligase (EC 6.3.2.10). Genes: murF (NWFMUON74_48260, A0A7G1KV99)
  D-alanyl-D-alanine + UDP-N-acetyl-alpha-D-muramoyl-L-alanyl-gamma-D-glutamyl-meso-2,6-diaminopimelate + ATP = UDP-N-acetyl-alpha-D-muramoyl-L-alanyl-gamma-D-glutamyl-meso-2,6-diaminopimeloyl-D-alanyl-D-alanine + ADP + phosphate + H(+) [RHEA:28374]
Member: phospho-N-acetylmuramoyl-pentapeptide-transferase (EC 2.7.8.13). Genes: mraY (NWFMUON74_48250, A0A7G1KS52)
  UDP-N-acetyl-alpha-D-muramoyl-L-alanyl-gamma-D-glutamyl-meso-2,6-diaminopimeloyl-D-alanyl-D-alanine + di-trans,octa-cis-undecaprenyl phosphate = di-trans,octa-cis-undecaprenyl diphospho-N-acetyl-alpha-D-muramoyl-L-alanyl-D-glutamyl-meso-2,6-diaminopimeloyl-D-alanyl-D-alanine + UMP [RHEA:28386]
Member: undecaprenyldiphospho-muramoylpentapeptide beta-N-acetylglucosaminyltransferase (EC 2.4.1.227). Genes: murG (NWFMUON74_48220, A0A7G1KPN0)
  di-trans,octa-cis-undecaprenyl diphospho-N-acetyl-alpha-D-muramoyl-L-alanyl-D-glutamyl-meso-2,6-diaminopimeloyl-D-alanyl-D-alanine + UDP-N-acetyl-alpha-D-glucosamine = di-trans,octa-cis-undecaprenyl diphospho-[N-acetyl-alpha-D-glucosaminyl-(1->4)]-N-acetyl-alpha-D-muramoyl-L-alanyl-D-glutamyl-meso-2,6-diaminopimeloyl-D-alanyl-D-alanine + UDP + H(+) [RHEA:31227]
Member: lipid II isoglutaminyl synthase (glutamine-hydrolyzing) (EC 6.3.5.13); glutaminase (EC 3.5.1.2). Genes: gatD (NWFMUON74_02940, A0A7G1KBK5)
  beta-D-GlcNAc-(1->4)-Mur2Ac(oyl-L-Ala-gamma-D-Glu-L-Lys-D-Ala-D-Ala)-di-trans,octa-cis-undecaprenyl diphosphate + L-glutamine + ATP + H2O = beta-D-GlcNAc-(1->4)-Mur2Ac(oyl-L-Ala-D-isoglutaminyl-L-Lys-D-Ala-D-Ala)-di-trans,octa-cis-undecaprenyl diphosphate + L-glutamate + ADP + phosphate + H(+) [RHEA:57928]
  L-glutamine + H2O = L-glutamate + NH4(+) [RHEA:15889]
Member: lipid II isoglutaminyl synthase (glutamine-hydrolyzing) (EC 6.3.5.13). Genes: murT (NWFMUON74_02930, A0A7G1KCG0)
  beta-D-GlcNAc-(1->4)-Mur2Ac(oyl-L-Ala-gamma-D-Glu-L-Lys-D-Ala-D-Ala)-di-trans,octa-cis-undecaprenyl diphosphate + L-glutamine + ATP + H2O = beta-D-GlcNAc-(1->4)-Mur2Ac(oyl-L-Ala-D-isoglutaminyl-L-Lys-D-Ala-D-Ala)-di-trans,octa-cis-undecaprenyl diphosphate + L-glutamate + ADP + phosphate + H(+) [RHEA:57928]
  beta-D-GlcNAc-(1->4)-Mur2Ac(oyl-L-Ala-gamma-D-Glu-L-Lys-D-Ala-D-Ala)-di-trans,octa-cis-undecaprenyl diphosphate + ATP = beta-D-GlcNAc-(1->4)-Mur2Ac(oyl-L-Ala-gamma-D-O-P-Glu-L-Lys-D-Ala-D-Ala)-di-trans,octa-cis-undecaprenyl diphosphate + ADP [RHEA:59488]
  beta-D-GlcNAc-(1->4)-Mur2Ac(oyl-L-Ala-gamma-D-O-P-Glu-L-Lys-D-Ala-D-Ala)-di-trans,octa-cis-undecaprenyl diphosphate + NH4(+) = beta-D-GlcNAc-(1->4)-Mur2Ac(oyl-L-Ala-D-isoglutaminyl-L-Lys-D-Ala-D-Ala)-di-trans,octa-cis-undecaprenyl diphosphate + phosphate + H(+) [RHEA:57932]
Other members. Genes: NWFMUON74_21350 (A0A7G1KJM1), NWFMUON74_31430 (A0A7G1KKJ7), NWFMUON74_32950 (A0A7G1KMS5), ldtB (NWFMUON74_56290, A0A7G1KRI5), lprQ (NWFMUON74_66110, A0A7G1KXX5), NWFMUON74_71260 (A0A7G1L1U2)
